Organism: Mus musculus (translated from human by orthology)
Evidence: text mining, prediction, high-throughput screens or automatic expansion of pathway diagrams; not curated as such by hand

Text-mined or predicted regulation:
Transcription factors without a cited paper, each regulates transcription of [this gene product]: Egr1, Prdm14 [PAZAR, DoRothEA confidence D]

Target: Slitrk2
Identifier: Q810C0
Protein name: SLIT and NTRK-like protein 2